Molybdopterin biosynthesis in Celeribacter neptunius

Class: Cofactor biosynthesis. Proteins placed by automatic annotation (unreviewed entries).

Member: molybdopterin synthase (EC 2.8.1.12). Genes: SAMN04487991_3068 (A0A1I3ULH9)
  2 [molybdopterin-synthase sulfur-carrier protein]-C-terminal-Gly-aminoethanethioate + cyclic pyranopterin phosphate + H2O = molybdopterin + 2 [molybdopterin-synthase sulfur-carrier protein]-C-terminal Gly-Gly + 2 H(+) [RHEA:26333]
Member: molybdopterin molybdotransferase (EC 2.10.1.1). Genes: SAMN04487991_0405 (A0A1I3JMX2), SAMN04487991_2073 (A0A1I3R3B6)
  adenylyl-molybdopterin + molybdate = Mo-molybdopterin + AMP + H(+) [RHEA:35047]
Member: GTP 3',8-cyclase (EC 4.1.99.22). Genes: moaA (SAMN04487991_0266, A0A1I3J830)
  GTP + AH2 + S-adenosyl-L-methionine = (8S)-3',8-cyclo-7,8-dihydroguanosine 5'-triphosphate + 5'-deoxyadenosine + L-methionine + A + H(+) [RHEA:49576]
Member: cyclic pyranopterin monophosphate synthase (EC 4.6.1.17). Genes: moaC (SAMN04487991_0406, A0A1I3JNE4)
  (8S)-3',8-cyclo-7,8-dihydroguanosine 5'-triphosphate = cyclic pyranopterin phosphate + diphosphate [RHEA:49580]
Other members. Genes: SAMN04487991_1233 (A0A1I3M3B6), SAMN04487991_3087 (A0A1I3UK20)
